Teichoic acid biosynthesis - Nanchangia anserum
KEGG pathway wik00552
Organism: Nanchangia anserum (Prokaryotes > Bacteria > Actinomycetota > Nanchangia)
Derived from the reference map by orthology, which does not show that the pathway is active here.
Class: Metabolism > Glycan biosynthesis and metabolism

Reactions
  di-trans,poly-cis-Undecaprenyl diphosphate => di-trans,poly-cis-Undecaprenyl phosphate. di-trans,poly-cis-Undecaprenyl diphosphate + H2O <=> di-trans,poly-cis-Undecaprenyl phosphate + Orthophosphate (R05627, EC 3.6.1.27). Catalysed by undecaprenyl-diphosphatase: H8R18_03780.
  UDP-N-acetyl-D-glucosamine + di-trans,poly-cis-Undecaprenyl phosphate => N-Acetyl-alpha-D-glucosaminyl-diphospho-ditrans,octacis-undecaprenol. UDP-N-acetyl-D-glucosamine + di-trans,poly-cis-Undecaprenyl phosphate <=> N-Acetyl-alpha-D-glucosaminyl-diphospho-ditrans,octacis-undecaprenol + UMP (R12859, EC 2.7.8.33). Catalysed by UDP-GlcNAc:undecaprenyl-phosphate/decaprenyl-phosphate GlcNAc-1-phosphate transferase: H8R18_02580.
